Phenylalanine metabolism in Aliivibrio sp.
Subsystem of Aliivibrio_sp__A31_bc75__testmultiplegenomes_RAST_fbamodel_SEED_model (TheMEMOLab/SalmonMicrobialGenomeAtlas_SMGA), a genome-scale metabolic model of Aliivibrio sp.. It holds 4 reactions and 11 genes.
The model file names no subsystems; reactions are grouped by the subsystem or pathway that their identifiers have in BiGG, VMH, KEGG or MetaCyc, so a group may be only a fragment of its pathway.

reaction | equation | compartment | EC | gene rule | PMID
rxn00171_c0: acetaldehyde:NAD+ oxidoreductase (CoA-acetylating) | NAD + CoA + Acetaldehyde <=> NADH + Acetyl-CoA + H+ | cytosol_0 | 1.2.1.10 | (Aliivibrio_sp._A31_bc75__testmultiplegenomes.RAST.CDS.4192 or Aliivibrio_sp._A31_bc75__testmultiplegenomes.RAST.CDS.944 or Aliivibrio_sp._A31_bc75__testmultiplegenomes.RAST.CDS.757 or Aliivibrio_sp._A31_bc75__testmultiplegenomes.RAST.CDS.669 or Aliivibrio_sp._A31_bc75__testmultiplegenomes.RAST.CDS.4189) or Aliivibrio_sp._A31_bc75__testmultiplegenomes.RAST.CDS.944 | -
rxn04750_c0: (S)-3-hydroxyacyl-CoA:NAD+ oxidoreductase | NAD + 4 H+ + (3S)-3-Hydroxyadipyl-CoA <=> NADH + 3-Oxoadipyl-CoA | cytosol_0 | 1.1.1.157, 1.1.1.35 | Aliivibrio_sp._A31_bc75__testmultiplegenomes.RAST.CDS.2649 or Aliivibrio_sp._A31_bc75__testmultiplegenomes.RAST.CDS.1856 | -
rxn01893_c0: 2-oxopent-4-enoate hydratase | H2O + Oxopent-4-enoate => 4-Hydroxy-2-oxovalerate | cytosol_0 | 4.2.1.80 | Aliivibrio_sp._A31_bc75__testmultiplegenomes.RAST.CDS.799 | -
rxn00493_c0: L-Phenylalanine:2-oxoglutarate aminotransferase | 2-Oxoglutarate + L-Phenylalanine <=> L-Glutamate + Phenylpyruvate | cytosol_0 | 2.6.1.1, 2.6.1.5, 2.6.1.57 | Aliivibrio_sp._A31_bc75__testmultiplegenomes.RAST.CDS.844 or (Aliivibrio_sp._A31_bc75__testmultiplegenomes.RAST.CDS.3063 or Aliivibrio_sp._A31_bc75__testmultiplegenomes.RAST.CDS.296) | -

Genes: Aliivibrio_sp._A31_bc75__testmultiplegenomes.RAST.CDS.4192, Aliivibrio_sp._A31_bc75__testmultiplegenomes.RAST.CDS.944, Aliivibrio_sp._A31_bc75__testmultiplegenomes.RAST.CDS.757, Aliivibrio_sp._A31_bc75__testmultiplegenomes.RAST.CDS.669, Aliivibrio_sp._A31_bc75__testmultiplegenomes.RAST.CDS.4189, Aliivibrio_sp._A31_bc75__testmultiplegenomes.RAST.CDS.2649, Aliivibrio_sp._A31_bc75__testmultiplegenomes.RAST.CDS.1856, Aliivibrio_sp._A31_bc75__testmultiplegenomes.RAST.CDS.799, Aliivibrio_sp._A31_bc75__testmultiplegenomes.RAST.CDS.844, Aliivibrio_sp._A31_bc75__testmultiplegenomes.RAST.CDS.3063, Aliivibrio_sp._A31_bc75__testmultiplegenomes.RAST.CDS.296